Urea degradation in Amazonocrinis nigriterrae CENA67

Class: Nitrogen metabolism. Proteins placed by automatic annotation (unreviewed entries).

Sub-pathway: CO(2) and NH(3) from urea (urease route)
Step 1 of 1: urease (EC 3.5.1.5). Genes: ureC (I8748_01685, A0A8J7HJQ8), ureA (I8748_01715, A0A8J7HK19), ureB (I8748_01710, A0A8J7HKP0)
  urea + 2 H2O + H(+) = hydrogencarbonate + 2 NH4(+) [RHEA:20557]
